Organism: Nocardia asteroides NBRC 15531. Proteins placed by automatic annotation (unreviewed entries).

Sub-pathway: AMP from IMP
Step 1 of 2: adenylosuccinate synthase (EC 6.3.4.4). Genes: purA (NCAST_06_00020, U5E547), purA (NCAST_24_01700, U5EHB9)
  IMP + L-aspartate + GTP = N(6)-(1,2-dicarboxyethyl)-AMP + GDP + phosphate + 2 H(+) [RHEA:15753]
Step 2 of 2: adenylosuccinate lyase (EC 4.3.2.2). Genes: purB (NCAST_13_00860, U5E3M9)
  N(6)-(1,2-dicarboxyethyl)-AMP = fumarate + AMP [RHEA:16853]
  (2S)-2-[5-amino-1-(5-phospho-beta-D-ribosyl)imidazole-4-carboxamido]succinate = 5-amino-1-(5-phospho-beta-D-ribosyl)imidazole-4-carboxamide + fumarate [RHEA:23920]

Pathway: AMP biosynthesis via de novo pathway (purine metabolism) in Nocardia asteroides NBRC 15531.
